L-homocysteine biosynthesis in Allomeiothermus silvanus DSM 9946

Class: Amino-acid biosynthesis. Proteins placed by automatic annotation (unreviewed entries).

Sub-pathway: L-homocysteine from S-adenosyl-L-homocysteine
Step 1 of 1: adenosylhomocysteinase (EC 3.13.2.1). Genes: ahcY (Mesil_0766, D7BBB9)
  S-adenosyl-L-homocysteine + H2O = L-homocysteine + adenosine [RHEA:21708]
